Methane metabolism - Staphylococcus pettenkoferi
KEGG pathway spet00680
Organism: Staphylococcus pettenkoferi (Prokaryotes > Bacteria > Bacilli > Staphylococcus)
Genes are placed on KEGG's reference pathway by orthology. The organism may not use every step.
Class: Metabolism > Energy metabolism

Methane is metabolized principally by methanotrophs and methanogens in the global carbon cycle. Methanotrophs consume methane as the only source of carbon, while methanogens produce methane as a metabolic byproduct. Methylotrophs, which are microorganisms that can obtain energy for growth by oxidizing one-carbon compounds, such as methanol and methane, are situated between methanotrophs and methanogens. Methanogens can obtain energy for growth by converting a limited number of substrates to methane under anaerobic conditions. Three types of methanogenic pathways are known: CO2 to methane, methanol to methane, and acetate to methane. Methanogens use 2-mercaptoethanesulfonate (CoM; coenzyme M) as the terminal methyl carrier in methanogenesis and have four enzymes for CoM biosynthesis. Coenzyme B-Coenzyme M heterodisulfide reductase (Hdr), requiring for the final reaction steps of methanogenic pathway, is divided into two types: cytoplasmic HdrABC in most methanogens and membrane-bound HdrED in Methanosarcina species. In methanotrophs and methyltrophs methane is oxidized to form formaldehyde, which is at the diverging point for further oxidation to CO2 for energy source and assimilation for biosynthesis. There are three pathways that convert formaldehyde to C2 or C3 compounds: serine pathway, ribulose monophosphate pathway, and xylulose monophosphate pathway. The first two pathways are found in prokaryotes and the third is found in yeast. As a special case of methylotrophs, various amines can be used as carbon sources in trimethylamine metabolism.

Formaldehyde assimilation, ribulose monophosphate pathway (module M00345, partly present):
(1) D-Ribulose 5-phosphate + Formaldehyde <=> D-arabino-Hex-3-ulose 6-phosphate (R05338, EC 4.1.2.43). Catalysed by 3-hexulose-6-phosphate synthase: hxlA (CEP67_09865).
(2) D-arabino-Hex-3-ulose 6-phosphate <=> D-Fructose 6-phosphate (R05339, EC 5.3.1.27). Catalysed by 6-phospho-3-hexuloisomerase: hxlB (CEP67_09870).
(3) D-Fructose 6-phosphate => D-Fructose 1,6-bisphosphate. ATP + D-Fructose 6-phosphate <=> ADP + D-Fructose 1,6-bisphosphate (R00756, EC 2.7.1.11). Catalysed by 6-phosphofructokinase 1: pfkA (CEP67_02950).
(4) D-Fructose 1,6-bisphosphate <=> D-Glyceraldehyde 3-phosphate. D-Fructose 1,6-bisphosphate <=> Glycerone phosphate + D-Glyceraldehyde 3-phosphate (R01068, EC 4.1.2.13). Catalysed by fructose-bisphosphate aldolase, class I: CEP67_07135.

Further reactions:
  Glycine => L-Serine. 5,10-Methylenetetrahydrofolate + Glycine + H2O <=> Tetrahydrofolate + L-Serine (R00945, EC 2.1.2.1). Catalysed by glycine hydroxymethyltransferase: CEP67_04590.
  2-Phospho-D-glycerate <=> Phosphoenolpyruvate. 2-Phospho-D-glycerate <=> Phosphoenolpyruvate + H2O (R00658, EC 4.2.1.11). Catalysed by enolase 1/2/3: CEP67_11200.
  Oxaloacetate => (S)-Malate. (S)-Malate + NAD+ <=> Oxaloacetate + NADH + H+ (R00342, EC 1.1.1.37). Catalysed by malate dehydrogenase: mdh (CEP67_02605).
  Acetate <=> Acetyl phosphate. ATP + Acetate <=> ADP + Acetyl phosphate (R00315, EC 2.7.2.1). Catalysed by acetate kinase: CEP67_03015.
  Acetyl phosphate <=> Acetyl-CoA. Acetyl-CoA + Orthophosphate <=> CoA + Acetyl phosphate (R00230, EC 2.3.1.8). Catalysed by phosphate acetyltransferase: pta (CEP67_09945).
  Acetate <=> Acetyl-CoA. ATP + Acetate + CoA <=> AMP + Diphosphate + Acetyl-CoA (R00235, EC 6.2.1.1). Catalysed by acetyl-CoA synthetase: CEP67_03110, CEP67_07265.
  (2R)-3-Sulfolactate => 3-Sulfopyruvate. (2R)-3-Sulfolactate + NAD+ <=> 3-Sulfopyruvate + NADH + H+ (R07136, EC 1.1.1.37). Catalysed by malate dehydrogenase: mdh.
  D-Fructose 1,6-bisphosphate => D-Fructose 6-phosphate. D-Fructose 1,6-bisphosphate + H2O <=> D-Fructose 6-phosphate + Orthophosphate (R00762, EC 3.1.3.11). Catalysed by fructose-1,6-bisphosphatase III: CEP67_06370.
  L-Serine => 5,10-Methylenetetrahydromethanopterin. L-Serine + 5,6,7,8-Tetrahydromethanopterin <=> 5,10-Methylenetetrahydromethanopterin + Glycine + H2O (R09099, EC 2.1.2.1). Catalysed by glycine hydroxymethyltransferase: CEP67_04590.
  2-Phospho-D-glycerate <=> 3-Phospho-D-glycerate (R01518, EC 5.4.2.11, 5.4.2.12). Catalysed by 2,3-bisphosphoglycerate-dependent phosphoglycerate mutase: gpmA (CEP67_06115); 2,3-bisphosphoglycerate-independent phosphoglycerate mutase: CEP67_11195.
  Formate => CO2. Formate + NAD+ <=> H+ + CO2 + NADH (R00519, EC 1.17.1.9). Catalysed by formate dehydrogenase: CEP67_10160; formate dehydrogenase major subunit: CEP67_05440.
